Terpenoid backbone biosynthesis in Niabella aurantiaca DSM 17617
Subsystem of EMBL GEMs Niabella aurantiaca DSM 17617, a genome-scale metabolic model of Niabella aurantiaca DSM 17617. It holds 3 reactions and 2 genes.
The model file names no subsystems; reactions are grouped by the subsystem or pathway that their identifiers have in BiGG, VMH, KEGG or MetaCyc, so a group may be only a fragment of its pathway.

1. 1-hydroxy-2-methyl-2-(E)-butenyl 4-diphosphate reductase (dmpp) (DMPPS_syn), EC 1.17.1.2
   H+ + 1-hydroxy-2-methyl-2-(E)-butenyl 4-diphosphate + NADPH -> Dimethylallyl diphosphate + H2O + NADP+  (cytosol)
   Genes: WP_018626149.1

2. Hydroxymethylglutaryl-CoA lyase (HMGL), EC 4.1.3.4
   Hydroxymethylglutaryl CoA -> Acetoacetate + Acetyl-CoA  (cytosol)
   Genes: WP_018630137.1

3. 1-hydroxy-2-methyl-2-(E)-butenyl 4-diphosphate reductase (ipdp) (IPDPS_syn), EC 1.17.1.2
   H+ + 1-hydroxy-2-methyl-2-(E)-butenyl 4-diphosphate + NADPH -> H2O + Isopentenyl diphosphate + NADP+  (cytosol)
   Genes: WP_018626149.1